A KEGG organism pathway
Organism: Bacteroides sp. CACC 737 (Prokaryotes > Bacteria > Bacteroidota > Bacteroides)
Projected from a reference pathway through KEGG orthologs, so not all of it need apply to this organism.
Only part of this genome's gene assignments is listed here.

## Reactions
* 2-Dehydro-3-deoxy-D-arabino-heptonate 7-phosphate => 3-Dehydroquinate. 2-Dehydro-3-deoxy-D-arabino-heptonate 7-phosphate <=> 3-Dehydroquinate + Orthophosphate (R03083, EC 4.2.3.4). Catalysed by 3-dehydroquinate synthase: aroB (H1A11_00585).
* 3-Dehydroquinate <=> 3-Dehydroshikimate. 3-Dehydroquinate <=> 3-Dehydroshikimate + H2O (R03084, EC 4.2.1.10). Catalysed by 3-dehydroquinate dehydratase II: aroQ (H1A11_14925).
* 5-O-(1-Carboxyvinyl)-3-phosphoshikimate => Chorismate. 5-O-(1-Carboxyvinyl)-3-phosphoshikimate <=> Chorismate + Orthophosphate (R01714, EC 4.2.3.5). Catalysed by chorismate synthase: aroC (H1A11_11795).
* 1-(2-Carboxyphenylamino)-1-deoxy-D-ribulose 5-phosphate <=> Indoleglycerol phosphate. 1-(2-Carboxyphenylamino)-1-deoxy-D-ribulose 5-phosphate <=> Indoleglycerol phosphate + CO2 + H2O (R03508, EC 4.1.1.48). Catalysed by indole-3-glycerol phosphate synthase: trpC (H1A11_07970).
* Chorismate <=> Prephenate (R01715, EC 5.4.99.5). Catalysed by chorismate mutase: H1A11_12345.
* Phenylpyruvate <=> L-Phenylalanine. L-Phenylalanine + 2-Oxoglutarate <=> Phenylpyruvate + L-Glutamate (R00694, EC 2.6.1.1). Catalysed by aspartate aminotransferase: H1A11_08325.
* 3-(4-Hydroxyphenyl)pyruvate <=> L-Tyrosine. L-Tyrosine + 2-Oxoglutarate <=> 3-(4-Hydroxyphenyl)pyruvate + L-Glutamate (R00734, EC 2.6.1.1). Catalysed by aspartate aminotransferase: H1A11_08325.

This pathway is Phenylalanine, tyrosine and tryptophan biosynthesis - Bacteroides sp. CACC 737.
KEGG pathway bace00400
Class: Metabolism > Amino acid metabolism

## Modules complete in this genome
* Tryptophan biosynthesis, chorismate => tryptophan (M00023)
